Benzoate degradation - Microbacterium albipurpureum
KEGG pathway malp00362
Organism: Microbacterium albipurpureum (Prokaryotes > Bacteria > Actinomycetota > Microbacterium)
The steps and any description are KEGG's general ones. This genome's genes are matched to them by orthology.
Class: Metabolism > Xenobiotics biodegradation and metabolism

Reactions
* Catechol => 2-Hydroxymuconate semialdehyde. Catechol + Oxygen <=> 2-Hydroxymuconate semialdehyde (R00816, EC 1.13.11.2). Catalysed by catechol 2,3-dioxygenase: QSU92_10820; catechol 2,3-dioxygenase: QSU92_09580.
* 3-Oxoadipyl-CoA => Succinyl-CoA + Acetyl-CoA. Succinyl-CoA + Acetyl-CoA <=> CoA + 3-Oxoadipyl-CoA (R00829, EC 2.3.1.16). Catalysed by acetyl-CoA acyltransferase: QSU92_06350, QSU92_16670.
* 3,4-Dihydroxybenzoate => 3-Carboxy-cis,cis-muconate. 3,4-Dihydroxybenzoate + Oxygen <=> 3-Carboxy-cis,cis-muconate (R01631, EC 1.13.11.3). Catalysed by protocatechuate 3,4-dioxygenase, alpha subunit: pcaG (QSU92_10625).
* 3-Carboxy-cis,cis-muconate => 2-Carboxy-2,5-dihydro-5-oxofuran-2-acetate. 2-Carboxy-2,5-dihydro-5-oxofuran-2-acetate <=> 3-Carboxy-cis,cis-muconate (R03307, EC 5.5.1.2). Catalysed by 3-carboxy-cis,cis-muconate cycloisomerase: QSU92_10630.
* 2-Carboxy-2,5-dihydro-5-oxofuran-2-acetate <=> 2-Oxo-2,3-dihydrofuran-5-acetate. 2-Carboxy-2,5-dihydro-5-oxofuran-2-acetate <=> 2-Oxo-2,3-dihydrofuran-5-acetate + CO2 (R03470, EC 4.1.1.44). Catalysed by 4-carboxymuconolactone decarboxylase: pcaC (QSU92_10640).
* Parapyruvate => Pyruvate. Parapyruvate <=> 2 Pyruvate (R00008, EC 4.1.3.17). Catalysed by 4-hydroxy-4-methyl-2-oxoglutarate aldolase: QSU92_10395.
* 4-Hydroxybenzoate <=> 3,4-Dihydroxybenzoate. 4-Hydroxybenzoate + Oxygen + NADPH + H+ <=> 3,4-Dihydroxybenzoate + NADP+ + H2O (R01298, EC 1.14.13.2). Catalysed by p-hydroxybenzoate 3-monooxygenase: QSU92_10600.
* 3-Oxopimeloyl-CoA => Glutaryl-CoA. 3-Oxopimeloyl-CoA + CoA <=> Glutaryl-CoA + Acetyl-CoA (R05586, EC 2.3.1.16). Catalysed by acetyl-CoA acyltransferase: QSU92_06350, QSU92_16670.
* Glutaryl-CoA => Crotonoyl-CoA. Glutaryl-CoA + Electron-transferring flavoprotein <=> Crotonoyl-CoA + Reduced electron-transferring flavoprotein + CO2 (R02488, EC 1.3.8.6). Catalysed by glutaryl-CoA dehydrogenase: QSU92_05980, QSU92_10565.
* Crotonoyl-CoA => (S)-3-Hydroxybutanoyl-CoA. (S)-3-Hydroxybutanoyl-CoA <=> Crotonoyl-CoA + H2O (R03026, EC 4.2.1.17). Catalysed by enoyl-CoA hydratase: QSU92_06285.
* (S)-3-Hydroxybutanoyl-CoA => Acetoacetyl-CoA. (S)-3-Hydroxybutanoyl-CoA + NADP+ <=> Acetoacetyl-CoA + NADPH + H+ (R01976, EC 1.1.1.157). Catalysed by 3-hydroxybutyryl-CoA dehydrogenase: QSU92_06875, QSU92_06935.
* Acetoacetyl-CoA => Acetyl-CoA. 2 Acetyl-CoA <=> CoA + Acetoacetyl-CoA (R00238, EC 2.3.1.16, 2.3.1.9). Catalysed by acetyl-CoA C-acetyltransferase: QSU92_00930; acetyl-CoA acyltransferase: QSU92_06350, QSU92_16670.
* (1E)-4-Oxobut-1-ene-1,2,4-tricarboxylate => 4-Carboxy-4-hydroxy-2-oxoadipate. 4-Carboxy-4-hydroxy-2-oxoadipate <=> (1E)-4-Oxobut-1-ene-1,2,4-tricarboxylate + H2O (R04478, EC 4.2.1.83). Catalysed by 4-oxalomesaconate hydratase: QSU92_10400.
* 4-Carboxy-4-hydroxy-2-oxoadipate <=> Oxaloacetate + Pyruvate (R00350, EC 4.1.3.17). Catalysed by 4-hydroxy-4-methyl-2-oxoglutarate aldolase: QSU92_10395.
* (1E)-4-Oxobut-1-ene-1,2,4-tricarboxylate <=> (1E,3E)-4-Hydroxybuta-1,3-diene-1,2,4-tricarboxylate (R07839, EC 5.3.2.8). Catalysed by 4-oxalomesaconate tautomerase: QSU92_10390.
* 3-Sulfocatechol => 2-Hydroxymuconate. 3-Sulfocatechol + Oxygen + H2O <=> 2-Hydroxymuconate + Sulfite (R07795, EC 1.13.11.2). Catalysed by catechol 2,3-dioxygenase: QSU92_10820; catechol 2,3-dioxygenase: QSU92_09580.

Other genes on the map
* QSU92_10650: 3-oxoacid CoA-transferase subunit
* QSU92_10655: 3-oxoacid CoA-transferase subunit
